Organism: Secale cereale
Source: MapMan bin assignment (PLAZA 5.0)

Genes assigned to this bin (2):
- GWHGASIY032305
- GWHGASIY010167

MapMan bin: Multi-process regulation > Programmed Cell Death (PCD) system > PCD suppressor protein kinase (ADI3)
Identifier: 27.2.7
Parent bin: Multi-process regulation > Programmed Cell Death (PCD) system
